A KEGG organism pathway
Organism: Streptomyces incarnatus (Prokaryotes > Bacteria > Actinomycetota > Streptomyces)
The steps and any description are KEGG's general ones. This genome's genes are matched to them by orthology.

Reaction sequence 1 (genes listed for only part of it):
1) D-Glucose 1-phosphate => ADP-glucose. ATP + D-Glucose 1-phosphate <=> Diphosphate + ADP-glucose (R00948, EC 2.7.7.27). Catalysed by glucose-1-phosphate adenylyltransferase: ABB07_04040.
2) ADP-glucose => Amylose. Reaction R02421. No gene is listed for this step.
3) Amylose <=> Starch (R02110, EC 2.4.1.18). Catalysed by 1,4-alpha-glucan branching enzyme: ABB07_11965, ABB07_35160.
4) Starch => Maltodextrin. Starch + n H2O <=> (n+1) Maltodextrin (R11261, EC 3.2.1.68). Catalysed by isoamylase: ABB07_05875, ABB07_07950, ABB07_11855, ABB07_35190.
5) Maltodextrin <=> 1-alpha-D-[(1->4)-alpha-D-Glucosyl](n-1)-alpha-D-glucopyranoside (R01824, EC 5.4.99.15). Catalysed by (1->4)-alpha-D-glucan 1-alpha-D-glucosylmutase: ABB07_07955.
6) 1-alpha-D-[(1->4)-alpha-D-Glucosyl](n-1)-alpha-D-glucopyranoside => alpha,alpha-Trehalose. 1-alpha-D-[(1->4)-alpha-D-Glucosyl](n-1)-alpha-D-glucopyranoside + H2O <=> alpha,alpha-Trehalose + Maltodextrin (R11256, EC 3.2.1.141). Catalysed by maltooligosyltrehalose trehalohydrolase: ABB07_07985.

Reaction sequence 2:
1) Starch => D-Glucose 1-phosphate. Starch + Orthophosphate <=> Amylose + D-Glucose 1-phosphate (R02111, EC 2.4.1.1). Catalysed by glycogen phosphorylase: ABB07_11945; 4-alpha-glucanotransferase: ABB07_24835.
2) D-Glucose 1-phosphate <=> D-Glucose 6-phosphate (R08639, EC 5.4.2.2). Catalysed by phosphoglucomutase: ABB07_35725.

Further reactions:
* D-Glucose 1-phosphate => UDP-glucose. UTP + D-Glucose 1-phosphate <=> Diphosphate + UDP-glucose (R00289, EC 2.7.7.9). Catalysed by UTP--glucose-1-phosphate uridylyltransferase: ABB07_21935, ABB07_32265.
* D-Glucose => D-Glucose 6-phosphate. ATP + D-Glucose <=> ADP + D-Glucose 6-phosphate (R00299, EC 2.7.1.2). Catalysed by glucokinase: ABB07_07190, ABB07_20835, ABB07_27710, ABB07_33430.
* D-Glucose 6-phosphate <=> D-Fructose 6-phosphate (R00771, EC 5.3.1.9). Catalysed by glucose-6-phosphate isomerase: ABB07_05410, ABB07_28755.
* UDP-glucose + D-Glucose 6-phosphate => alpha,alpha'-Trehalose 6-phosphate. UDP-glucose + alpha-D-Glucose 6-phosphate <=> UDP + alpha,alpha'-Trehalose 6-phosphate (R02737, EC 2.4.1.15). Catalysed by trehalose 6-phosphate synthase: ABB07_20865.
* alpha,alpha'-Trehalose 6-phosphate => alpha,alpha-Trehalose. alpha,alpha'-Trehalose 6-phosphate + H2O <=> alpha,alpha-Trehalose + Orthophosphate (R02778, EC 3.1.3.12). Catalysed by trehalose 6-phosphate phosphatase: ABB07_20850.
* alpha,alpha-Trehalose => alpha,alpha'-Trehalose 6-phosphate. alpha,alpha-Trehalose + Protein N(pi)-phospho-L-histidine <=> alpha,alpha'-Trehalose 6-phosphate + Protein histidine (R02780, EC 2.7.1.201). Catalysed by sugar PTS system EIIA component: ABB07_31900.
* D-Glucose 1-phosphate + ADP-glucose => alpha-Maltose 1-phosphate. ADP-glucose + D-Glucose 1-phosphate <=> ADP + alpha-Maltose 1-phosphate (R11530, EC 2.4.1.342). Catalysed by alpha-maltose-1-phosphate synthase: ABB07_04045.
* alpha-Maltose 1-phosphate => Amylose. alpha-Maltose 1-phosphate + Amylose(n) <=> Orthophosphate + Amylose(n+2) (R09994, EC 2.4.99.16). Catalysed by starch synthase (maltosyl-transferring): ABB07_11950, ABB07_35175.
* Cellobiose => D-Glucose. Cellobiose + H2O <=> 2 D-Glucose (R00306, EC 3.2.1.21). Catalysed by beta-glucosidase: ABB07_10565, ABB07_11400, ABB07_26340; beta-glucosidase: ABB07_05535, ABB07_23940, ABB07_25615.
* 6-Phospho-beta-D-glucosyl-(1,4)-D-glucose => D-Glucose 6-phosphate + D-Glucose. 6-Phospho-beta-D-glucosyl-(1,4)-D-glucose + H2O <=> D-Glucose + D-Glucose 6-phosphate (R00839, EC 3.2.1.86). Catalysed by 6-phospho-beta-glucosidase: ABB07_05360, ABB07_24780.
* Cellulose => Cellodextrin. Cellulose + H2O <=> Cellulose + Cellodextrin (R11307, EC 3.2.1.4). Catalysed by endoglucanase: ABB07_23745.
* Cellodextrin => Cellobiose + D-Glucose. Cellodextrin + (n-2) H2O <=> (n-2) D-Glucose + Cellobiose (R02887, EC 3.2.1.21). Catalysed by beta-glucosidase: ABB07_10565, ABB07_11400, ABB07_26340; beta-glucosidase: ABB07_05535, ABB07_23940, ABB07_25615.
* Cellodextrin <=> Cellobiose (R11308, EC 3.2.1.4). Catalysed by endoglucanase: ABB07_23745.
* Starch <=> Dextrin + Maltose (R02112, EC 3.2.1.1). Catalysed by alpha-amylase: ABB07_27185; maltose alpha-D-glucosyltransferase / alpha-amylase: ABB07_11955, ABB07_35170.
* Maltose => D-Glucose. Maltose + H2O <=> 2 D-Glucose (R00028, EC 3.2.1.20). Catalysed by alpha-glucosidase: ABB07_05285, ABB07_12840, ABB07_18505, ABB07_27180, ABB07_28785, ABB07_31870.
* Maltose <=> alpha,alpha-Trehalose (R01557, EC 5.4.99.16). Catalysed by maltose alpha-D-glucosyltransferase / alpha-amylase: ABB07_11955, ABB07_35170.
* Maltose => Maltose 6'-phosphate. Protein N(pi)-phospho-L-histidine + Maltose <=> Protein histidine + Maltose 6'-phosphate (R04111, EC 2.7.1.208). Catalysed by sugar PTS system EIIA component: ABB07_31900.
* Maltose => D-Glucose + Amylose. Amylose + n D-Glucose <=> n Maltose (R05196, EC 2.4.1.25). Catalysed by 4-alpha-glucanotransferase: ABB07_24835.
* Maltose => alpha-Maltose 1-phosphate. ATP + Maltose <=> ADP + alpha-Maltose 1-phosphate (R09945, EC 2.7.1.175). Catalysed by maltokinase: ABB07_11960, ABB07_35165.
* Maltodextrin => Maltose. Maltodextrin + H2O <=> Maltose (R11262, EC 3.2.1.1). Catalysed by alpha-amylase: ABB07_27185; maltose alpha-D-glucosyltransferase / alpha-amylase: ABB07_11955, ABB07_35170.
* Sucrose => D-Glucose + D-Fructose. Sucrose + H2O <=> D-Fructose + D-Glucose (R00801, EC 3.2.1.20, 3.2.1.26). Catalysed by alpha-glucosidase: ABB07_05285, ABB07_12840, ABB07_18505, ABB07_27180, ABB07_28785, ABB07_31870; beta-fructofuranosidase: ABB07_35380.
* D-Fructose => D-Fructose 6-phosphate. ATP + D-Fructose <=> ADP + D-Fructose 6-phosphate (R00760, EC 2.7.1.4). Catalysed by fructokinase: ABB07_28675.
* Sucrose => Sucrose 6-phosphate. Sucrose + Protein N(pi)-phospho-L-histidine <=> Sucrose 6-phosphate + Protein histidine (R00811, EC 2.7.1.211). Catalysed by sucrose PTS system EIIBCA or EIIBC component: ABB07_20930.
* Sucrose 6-phosphate => D-Fructose + D-Glucose 6-phosphate. Sucrose 6-phosphate + H2O <=> D-Fructose + D-Glucose 6-phosphate (R03921, EC 3.2.1.26). Catalysed by beta-fructofuranosidase: ABB07_35380.
* Levan => Levanbiose. Levan + H2O <=> Levan + Levanbiose (R10784, EC 3.2.1.64). Catalysed by levanbiose-producing levanase: ABB07_35400.
* beta-D-Glucoside => D-Glucose. beta-D-Glucoside + H2O <=> D-Glucose + ROH (R03527, EC 3.2.1.21). Catalysed by beta-glucosidase: ABB07_10565, ABB07_11400, ABB07_26340; beta-glucosidase: ABB07_05535, ABB07_23940, ABB07_25615.

Compounds on the reference map, across all species:
UDP-glucose; D-Glucose; D-Fructose 6-phosphate; Sucrose; D-Glucose 6-phosphate; D-Fructose; D-Glucose 1-phosphate; Cellobiose; Maltose; Isomaltose; Starch; Dextran; GDP-glucose; ADP-glucose; CDP-glucose; beta-D-Glucose 1-phosphate; alpha,alpha'-Trehalose 6-phosphate; Amylose; Dextrin; Cellulose; beta-D-Glucoside; 1,3-beta-D-Glucan; Cyclomaltodextrin; alpha,alpha-Trehalose; alpha-D-Glucose 1,6-bisphosphate; Levanbiose; Cellodextrin; Maltodextrin; Sucrose 6'-phosphate; Maltose 6'-phosphate; (2,1-beta-D-Fructosyl)n; 6-Phospho-beta-D-glucosyl-(1,4)-D-glucose; 3-Ketosucrose; Levan; 1-alpha-D-[(1->4)-alpha-D-Glucosyl](n-1)-alpha-D-glucopyranoside; Sucrose 6-phosphate; alpha-Maltose 1-phosphate

Name of this pathway: Starch and sucrose metabolism - Streptomyces incarnatus
KEGG pathway sinn00500
Class: Metabolism > Carbohydrate metabolism

Related pathways:
* Glycolysis / Gluconeogenesis; Mycolic acid biosynthesis; Amino sugar and nucleotide sugar metabolism
